L-threonine biosynthesis in Kaistia hirudinis

Class: Amino-acid biosynthesis. Proteins placed by automatic annotation (unreviewed entries).

Sub-pathway: L-threonine from L-aspartate
Step 1 of 5: aspartate kinase (EC 2.7.2.4). Genes: GGR25_002973 (A0A840ARN9)
  L-aspartate + ATP = 4-phospho-L-aspartate + ADP [RHEA:23776]
Step 2 of 5: aspartate-semialdehyde dehydrogenase (EC 1.2.1.11). Genes: asd (GGR25_002765, A0A840ATE4)
  L-aspartate 4-semialdehyde + phosphate + NADP(+) = 4-phospho-L-aspartate + NADPH + H(+) [RHEA:24284]
Step 4 of 5: homoserine kinase (EC 2.7.1.39). Genes: thrB (GGR25_001602, A0A840AMR6)
  L-homoserine + ATP = O-phospho-L-homoserine + ADP + H(+) [RHEA:13985]
Step 5 of 5: threonine synthase (EC 4.2.3.1). Genes: GGR25_001607 (A0A840AML1)
  O-phospho-L-homoserine + H2O = L-threonine + phosphate [RHEA:10840]

Not placed at a step:
Other members. Genes: GGR25_000724 (A0A840AME6)
